Lipoprotein biosynthesis (N-acyl transfer) in Cryobacterium melibiosiphilum

Class: Protein modification. Proteins placed by automatic annotation (unreviewed entries).

Member: apolipoprotein N-acyltransferase (EC 2.3.1.269). Genes: lnt (D6T64_07515, A0A3A5MIN1)
  N-terminal S-1,2-diacyl-sn-glyceryl-L-cysteinyl-[lipoprotein] + a glycerophospholipid = N-acyl-S-1,2-diacyl-sn-glyceryl-L-cysteinyl-[lipoprotein] + a 2-acyl-sn-glycero-3-phospholipid + H(+) [RHEA:48228]
